Methane metabolism - Hydrogenimonas thermophila
KEGG pathway htm00680
Organism: Hydrogenimonas thermophila (Prokaryotes > Bacteria > Campylobacterota > Hydrogenimonas)
Derived from the reference map by orthology, which does not show that the pathway is active here.
Class: Metabolism > Energy metabolism

Methane is metabolized principally by methanotrophs and methanogens in the global carbon cycle. Methanotrophs consume methane as the only source of carbon, while methanogens produce methane as a metabolic byproduct. Methylotrophs, which are microorganisms that can obtain energy for growth by oxidizing one-carbon compounds, such as methanol and methane, are situated between methanotrophs and methanogens. Methanogens can obtain energy for growth by converting a limited number of substrates to methane under anaerobic conditions. Three types of methanogenic pathways are known: CO2 to methane, methanol to methane, and acetate to methane. Methanogens use 2-mercaptoethanesulfonate (CoM; coenzyme M) as the terminal methyl carrier in methanogenesis and have four enzymes for CoM biosynthesis. Coenzyme B-Coenzyme M heterodisulfide reductase (Hdr), requiring for the final reaction steps of methanogenic pathway, is divided into two types: cytoplasmic HdrABC in most methanogens and membrane-bound HdrED in Methanosarcina species. In methanotrophs and methyltrophs methane is oxidized to form formaldehyde, which is at the diverging point for further oxidation to CO2 for energy source and assimilation for biosynthesis. There are three pathways that convert formaldehyde to C2 or C3 compounds: serine pathway, ribulose monophosphate pathway, and xylulose monophosphate pathway. The first two pathways are found in prokaryotes and the third is found in yeast. As a special case of methylotrophs, various amines can be used as carbon sources in trimethylamine metabolism.

## Serine biosynthesis, glycerate-3P => serine (module M00020, partly present)
Step 1: 3-Phospho-D-glycerate => 3-Phosphonooxypyruvate. 3-Phospho-D-glycerate + NAD+ <=> 3-Phosphonooxypyruvate + NADH + H+ (R01513, EC 1.1.1.95). Catalysed by D-3-phosphoglycerate dehydrogenase / 2-oxoglutarate reductase: serA (RZR91_09435).
Step 2: 3-Phosphonooxypyruvate => O-Phospho-L-serine. Reaction R04173. No gene is listed for this step.
Step 3: O-Phospho-L-serine => L-Serine. O-Phospho-L-serine + H2O <=> L-Serine + Orthophosphate (R00582, EC 3.1.3.3). Catalysed by phosphoserine phosphatase: serB (RZR91_03500).

## Formaldehyde assimilation, xylulose monophosphate pathway (module M00344, partly present)
Step 1: Formaldehyde => Glycerone. Reaction R01440. No gene is listed for this step.
Step 2: Glycerone => Glycerone phosphate. Reaction R01011. No gene is listed for this step.
Step 3: Glycerone phosphate <=> D-Fructose 1,6-bisphosphate. D-Fructose 1,6-bisphosphate <=> Glycerone phosphate + D-Glyceraldehyde 3-phosphate (R01068, EC 4.1.2.13). Catalysed by fructose-bisphosphate aldolase, class II: fbaA (RZR91_03050).
Step 4: D-Fructose 1,6-bisphosphate => D-Fructose 6-phosphate. D-Fructose 1,6-bisphosphate + H2O <=> D-Fructose 6-phosphate + Orthophosphate (R00762, EC 3.1.3.11). Catalysed by fructose-1,6-bisphosphatase I: RZR91_09100.

## Further reactions
  Glycine => L-Serine. 5,10-Methylenetetrahydrofolate + Glycine + H2O <=> Tetrahydrofolate + L-Serine (R00945, EC 2.1.2.1). Catalysed by glycine hydroxymethyltransferase: RZR91_04960.
  2-Phospho-D-glycerate <=> Phosphoenolpyruvate. 2-Phospho-D-glycerate <=> Phosphoenolpyruvate + H2O (R00658, EC 4.2.1.11). Catalysed by enolase 1/2/3: eno (RZR91_00435).
  Oxaloacetate => (S)-Malate. (S)-Malate + NAD+ <=> Oxaloacetate + NADH + H+ (R00342, EC 1.1.1.37). Catalysed by malate dehydrogenase: mdh (RZR91_07125).
  Acetate <=> Acetyl phosphate. ATP + Acetate <=> ADP + Acetyl phosphate (R00315, EC 2.7.2.1). Catalysed by acetate kinase: RZR91_09360.
  Acetyl phosphate <=> Acetyl-CoA. Acetyl-CoA + Orthophosphate <=> CoA + Acetyl phosphate (R00230, EC 2.3.1.8). Catalysed by phosphate acetyltransferase: pta (RZR91_09365).
  Acetate <=> Acetyl-CoA. ATP + Acetate + CoA <=> AMP + Diphosphate + Acetyl-CoA (R00235, EC 6.2.1.1). Catalysed by acetyl-CoA synthetase: acs (RZR91_02835).
  (2R)-3-Sulfolactate => 3-Sulfopyruvate. (2R)-3-Sulfolactate + NAD+ <=> 3-Sulfopyruvate + NADH + H+ (R07136, EC 1.1.1.37). Catalysed by malate dehydrogenase: mdh.
  D-Fructose 6-phosphate => D-Fructose 1,6-bisphosphate. ATP + D-Fructose 6-phosphate <=> ADP + D-Fructose 1,6-bisphosphate (R00756, EC 2.7.1.11). Catalysed by 6-phosphofructokinase 1: RZR91_08775.
  L-Serine => 5,10-Methylenetetrahydromethanopterin. L-Serine + 5,6,7,8-Tetrahydromethanopterin <=> 5,10-Methylenetetrahydromethanopterin + Glycine + H2O (R09099, EC 2.1.2.1). Catalysed by glycine hydroxymethyltransferase: RZR91_04960.
  2-Phospho-D-glycerate <=> 3-Phospho-D-glycerate (R01518, EC 5.4.2.12). Catalysed by 2,3-bisphosphoglycerate-independent phosphoglycerate mutase: gpmI (RZR91_01665).
  CO2 => Formate. Formate + NADP+ <=> CO2 + NADPH + H+ (R00134, EC 1.17.1.10). Catalysed by formate dehydrogenase (NADP+) beta subunit: RZR91_01580.
  Formate => CO2. Formate + NAD+ <=> H+ + CO2 + NADH (R00519, EC 1.17.1.9). Catalysed by formate dehydrogenase major subunit: RZR91_11395.
  Pyruvate => Phosphoenolpyruvate. ATP + Pyruvate + H2O <=> AMP + Phosphoenolpyruvate + Orthophosphate (R00199, EC 2.7.9.2). Catalysed by pyruvate, water dikinase: ppsA (RZR91_09340).
